Organism: Lactuca sativa
Source: MapMan bin assignment (PLAZA 5.0)

Component COX5b (2):
Lsat_1_v5_gn_4_104561 Lsat_1_v5_gn_5_132601

Component COX5c (3):
Lsat_1_v5_gn_9_121920, Lsat_1_v5_gn_6_83381, Lsat_1_v5_gn_3_12840

Component COX6a (2):
Lsat_1_v5_gn_2_81581, Lsat_1_v5_gn_4_159121

Component COX6b (3):
Lsat_1_v5_gn_5_87681, Lsat_1_v5_gn_6_104321, Lsat_1_v5_gn_7_53461

MapMan bin: Cellular respiration > oxidative phosphorylation > cytochrome c oxidase complex > core components
Identifier: 2.4.5.1
Parent bin: Cellular respiration > oxidative phosphorylation > cytochrome c oxidase complex
Child terms with annotated genes: Cellular respiration > oxidative phosphorylation > cytochrome c oxidase complex > core components > component COX5b (2); Cellular respiration > oxidative phosphorylation > cytochrome c oxidase complex > core components > component COX5c (3); Cellular respiration > oxidative phosphorylation > cytochrome c oxidase complex > core components > component COX6a (2); Cellular respiration > oxidative phosphorylation > cytochrome c oxidase complex > core components > component COX6b (3)
